Organism: Cardamine hirsuta
Source: MapMan bin assignment (PLAZA 5.0)

Component KNOLLE (1):
CARHR008460

Component NPSN11 (1):
CARHR129350

Component SYP71 (3):
CARHR084170, CARHR150610, CARHR171790

Component VAMP721/VAMP722 (4):
CARHR004130, CARHR127110, CARHR004140, CARHR290270

MapMan bin: Cell cycle organisation > cytokinesis > cell-plate formation > SNARE cell-plate vesicle fusion complex
Identifier: 13.4.2.3
Parent bin: Cell cycle organisation > cytokinesis > cell-plate formation
Child terms with annotated genes: Cell cycle organisation > cytokinesis > cell-plate formation > SNARE cell-plate vesicle fusion complex > Qa-SNARE component KNOLLE (1); Cell cycle organisation > cytokinesis > cell-plate formation > SNARE cell-plate vesicle fusion complex > Qb-SNARE component NPSN11 (1); Cell cycle organisation > cytokinesis > cell-plate formation > SNARE cell-plate vesicle fusion complex > Qc-SNARE component SYP71 (3); Cell cycle organisation > cytokinesis > cell-plate formation > SNARE cell-plate vesicle fusion complex > R-SNARE component VAMP721/VAMP722 (4)
